KDO(2)-lipid A biosynthesis in Halopseudomonas pachastrellae

Class: Glycolipid biosynthesis. Proteins placed by automatic annotation (unreviewed entries).

Sub-pathway: KDO(2)-lipid A from CMP-3-deoxy-D-manno-octulosonate and lipid IV(A)
Step 3 of 4: Kdo2-lipid IVA acyltransferase (EC 2.3.1.241). Genes: lpxL (BXT89_03600, A0A1S8DKX9)
  an alpha-Kdo-(2->4)-alpha-Kdo-(2->6)-lipid IVA + a fatty acyl-[ACP] = an alpha-Kdo-(2->4)-alpha-Kdo-(2->6)-(acyl)-lipid IVA + holo-[ACP] [RHEA:69396]

Not placed at a step:
Other members. Genes: acpP (BXT89_06605, A0A1S8DGN6)
